One subsystem of EMBL GEMs Micromonospora cremea DSM 45599, a genome-scale metabolic model of Micromonospora cremea DSM 45599: 7 reactions and 5 genes.
The model file names no subsystems; reactions are grouped by the subsystem or pathway that their identifiers have in BiGG, VMH, KEGG or MetaCyc, so a group may be only a fragment of its pathway.

reaction | equation | compartment | EC | gene rule | PMID
Benzoate 1,2-dioxygenase | H+ + Nicotinamide adenine dinucleotide - reduced + O2 + Benzoate -> Nicotinamide adenine dinucleotide + Cis-1,2-Dihydroxycyclohexa-3,5-diene-1-carboxylate | cytosol | 1.14.12.10 | - | -
1,2-dihydrodihydroxybenzoate dehydrogenase | Nicotinamide adenine dinucleotide + Cis-1,2-Dihydroxycyclohexa-3,5-diene-1-carboxylate -> CO2 + Nicotinamide adenine dinucleotide - reduced + Catechol | cytosol | 1.3.1.25 | WP_074309226.1 or WP_074318200.1 | -
Catechol 1,2-dioxygenase; | O2 + Catechol -> 2 H+ + Cis,cis-Muconate | cytosol | 1.13.11.1 | - | -
Muconate cycloisomerase | H+ + Cis,cis-Muconate <-> Mucolactone | cytosol | 5.5.1.1 | WP_074312835.1 | -
Mucolactone isomerase | Mucolactone <-> 5-Oxo-4,5-dihydrofuran-2-acetate | cytosol | 5.3.3.4 | - | -
3-oxoadipate enol-lactone hydrolase | H2O + 5-Oxo-4,5-dihydrofuran-2-acetate -> H+ + 3-Oxoadipate | cytosol | 3.1.1.24 | WP_074310818.1 or WP_074318831.1 | -
3-oxoadipate CoA-transferase | Succinyl-CoA + 3-Oxoadipate -> 3-Oxoadipyl-CoA + Succinate | cytosol | 2.8.3.6 | - | -

Genes: WP_074309226.1, WP_074318200.1, WP_074312835.1, WP_074310818.1, WP_074318831.1

Subsystem: Aromatic Compounds Degradation, B Ketoadipate pathway